Organism: Pseudohalioglobus sediminis. Proteins placed by automatic annotation (unreviewed entries).

Sub-pathway: (S)-tetrahydrodipicolinate from L-aspartate
Step 1 of 4: aspartate kinase (EC 2.7.2.4). Genes: F0M18_08805 (A0A5B0X0E8)
  L-aspartate + ATP = 4-phospho-L-aspartate + ADP [RHEA:23776]
Step 2 of 4: aspartate-semialdehyde dehydrogenase (EC 1.2.1.11). Genes: asd (F0M18_00135, A0A5B0X3R5)
  L-aspartate 4-semialdehyde + phosphate + NADP(+) = 4-phospho-L-aspartate + NADPH + H(+) [RHEA:24284]
Step 3 of 4: 4-hydroxy-tetrahydrodipicolinate synthase (EC 4.3.3.7). Genes: dapA (F0M18_09165, A0A5B0X0G2)
  L-aspartate 4-semialdehyde + pyruvate = (2S,4S)-4-hydroxy-2,3,4,5-tetrahydrodipicolinate + H2O + H(+) [RHEA:34171]
Step 4 of 4: 4-hydroxy-tetrahydrodipicolinate reductase (EC 1.17.1.8). Genes: dapB (F0M18_03940, A0A5B0X829)
  (S)-2,3,4,5-tetrahydrodipicolinate + NADP(+) + H2O = (2S,4S)-4-hydroxy-2,3,4,5-tetrahydrodipicolinate + NADPH + H(+) [RHEA:35331]
  (S)-2,3,4,5-tetrahydrodipicolinate + NAD(+) + H2O = (2S,4S)-4-hydroxy-2,3,4,5-tetrahydrodipicolinate + NADH + H(+) [RHEA:35323]

Sub-pathway: LL-2,6-diaminopimelate from (S)-tetrahydrodipicolinate (succinylase route)
Step 1 of 3: 2,3,4,5-tetrahydropyridine-2,6-dicarboxylate N-succinyltransferase (EC 2.3.1.117). Genes: dapD (F0M18_09120, A0A5B0X0C5)
  (S)-2,3,4,5-tetrahydrodipicolinate + succinyl-CoA + H2O = (S)-2-succinylamino-6-oxoheptanedioate + CoA [RHEA:17325]
Step 3 of 3: succinyl-diaminopimelate desuccinylase (EC 3.5.1.18). Genes: dapE (F0M18_09125, A0A5B0X273)
  N-succinyl-(2S,6S)-2,6-diaminopimelate + H2O = (2S,6S)-2,6-diaminopimelate + succinate [RHEA:22608]

Sub-pathway: DL-2,6-diaminopimelate from LL-2,6-diaminopimelate
Step 1 of 1: diaminopimelate epimerase (EC 5.1.1.7). Genes: dapF (F0M18_16135, A0A5B0WQN4)
  (2S,6S)-2,6-diaminopimelate = meso-2,6-diaminopimelate [RHEA:15393]

Sub-pathway: L-lysine from DL-2,6-diaminopimelate
Step 1 of 1: diaminopimelate decarboxylase (EC 4.1.1.20). Genes: lysA (F0M18_16130, A0A5B0WQA5)
  meso-2,6-diaminopimelate + H(+) = L-lysine + CO2 [RHEA:15101]

Pathway: L-lysine biosynthesis via DAP pathway (amino-acid biosynthesis) in Pseudohalioglobus sediminis.
